vernolate biosynthesis I

Organism: Daucus carota subsp. Sativus
Source: CarrotCyc enzyme list, placed on PMN pathways by enzyme name (computationally predicted pathway/genome database)

Reaction steps:
1. a [glycerolipid]-linoleate + 2 ferrocytochrome b5 + dioxygen + 2 H+ => a [glycerolipid]-vernolate + 2 ferricytochrome b5 + H2O (EC 1.14.18; RXN-9703)
   enzyme: linoleate 12-epoxygenase, encoded by DCAR_006370, DCAR_024941, DCAR_029237, DCAR_029236, DCAR_019013

Genes (5): DCAR_006370, DCAR_024941, DCAR_029237, DCAR_029236, DCAR_019013

Identifier: PWY-6014
Synonyms: vernolic acid biosynthesis I
Pathway class: Vernolate Biosynthesis
Linked pathways: a [glycerolipid]-linoleate -> linoleate biosynthesis I (plants)
Evidence in the reference record: computational

Summary (from the reference record of this pathway):
Vernolic acid is an unusual fatty acid containing an epoxy bond. It was found in high concentration in seed oils of the Vernonia sp, Crepis palaestina as well as Euphorbia lagascae (from 60 up to 75%). Epoxy fatty acids are widely used as plastisizers. Divergent classes of enzymes have been reported to catalyze the synthesis of vernolic acid from linoleic acid. In developing seeds of Euphorbia lagascae, the epoxidation reaction can be catalyzed by a cytochrome P450 which acts on linoleic acid bound to phosphatidylcholine [PMID 8489257] as well as on free linoleic acids [PMID 8267615]. A peroxygenase was also reported in this plant to epoxidize free linoleic acid to vernolic acid [PMID 8267615]. In contrast, in Crepis palaestina, a fatty acid desaturase-like enzyme is involved [PMID 9572738].
